Purine biosynthesis in Yimella cx-51

Genome GCF_017654605.1 (Actinomycetota); 16 of 20 orthologous groups present.

- PurF, Glutamine phosphoribosylpyrophosphate amidotransferase (COG0034; EC 2.4.2.14): J5M86_RS12685 (WP_188059098.1, 531 aa)
  5-phospho-beta-D-ribosylamine + L-glutamate + diphosphate = 5-phospho-alpha-D-ribose 1-diphosphate + L-glutamine + H2O
- PurD, Phosphoribosylamine-glycine ligase (COG0151; EC 6.3.4.13): J5M86_RS12720 (WP_188059091.1, 419 aa)
  5-phospho-beta-D-ribosylamine + glycine + ATP = N(1)-(5-phospho-beta-D-ribosyl)glycinamide + ADP + phosphate + H(+)
- PurN, Folate-dependent phosphoribosylglycinamide formyltransferase (COG0299; EC 2.1.2.2): J5M86_RS03660 (WP_188061597.1, 208 aa)
  N(1)-(5-phospho-beta-D-ribosyl)glycinamide + (6R)-10-formyltetrahydrofolate = N(2)-formyl-N(1)-(5-phospho-beta-D-ribosyl)glycinamide + (6S)-5,6,7,8-tetrahydrofolate + H(+)
- PurU, Formyltetrahydrofolate hydrolase (COG0788; EC 3.5.1.10): J5M86_RS00640 (WP_244328401.1, 288 aa), J5M86_RS09425 (WP_244328302.1, 285 aa)
  (6R)-10-formyltetrahydrofolate + H2O = (6S)-5,6,7,8-tetrahydrofolate + formate + H(+)
- PurL1, Phosphoribosylformylglycinamidine (FGAM) synthase, synthetase domain (COG0046; EC 6.3.5.3): J5M86_RS13040 (WP_188059037.1, 1280 aa)
  N(2)-formyl-N(1)-(5-phospho-beta-D-ribosyl)glycinamide + L-glutamine + ATP + H2O = 2-formamido-N(1)-(5-O-phospho-beta-D-ribosyl)acetamidine + L-glutamate + ADP + phosphate + H(+)
- PurL2, Phosphoribosylformylglycinamidine (FGAM) synthase, glutamine amidotransferase domain (COG0047; EC 6.3.5.3): J5M86_RS13040 (WP_188059037.1, 1280 aa)
  N(2)-formyl-N(1)-(5-phospho-beta-D-ribosyl)glycinamide + L-glutamine + ATP + H2O = 2-formamido-N(1)-(5-O-phospho-beta-D-ribosyl)acetamidine + L-glutamate + ADP + phosphate + H(+)
- PurM, Phosphoribosylaminoimidazole (AIR) synthetase (COG0150; EC 6.3.3.1): J5M86_RS12680 (WP_188059099.1, 370 aa)
  2-formamido-N(1)-(5-O-phospho-beta-D-ribosyl)acetamidine + ATP = 5-amino-1-(5-phospho-beta-D-ribosyl)imidazole + ADP + phosphate + H(+)
- PurK, Phosphoribosylaminoimidazole carboxylase (NCAIR synthetase) (COG0026; EC 6.3.4.18): J5M86_RS04155 (WP_188061501.1, 388 aa)
  5-amino-1-(5-phospho-beta-D-ribosyl)imidazole + hydrogencarbonate + ATP = 5-carboxyamino-1-(5-phospho-D-ribosyl)imidazole + ADP + phosphate + 2 H(+)
- PurE, Phosphoribosylcarboxyaminoimidazole (NCAIR) mutase (COG0041; EC 5.4.99.18): J5M86_RS04160 (WP_188061500.1, 175 aa)
  5-carboxyamino-1-(5-phospho-D-ribosyl)imidazole + H(+) = 5-amino-1-(5-phospho-D-ribosyl)imidazole-4-carboxylate
- PurC, Phosphoribosylaminoimidazole-succinocarboxamide (SAICAR) synthase (COG0152; EC 6.3.2.6): J5M86_RS12710 (WP_244328359.1, 294 aa)
  5-amino-1-(5-phospho-D-ribosyl)imidazole-4-carboxylate + L-aspartate + ATP = (2S)-2-[5-amino-1-(5-phospho-beta-D-ribosyl)imidazole-4-carboxamido]succinate + ADP + phosphate + 2 H(+)
- PurB, Adenylosuccinate lyase (COG0015; EC 4.3.2.2): J5M86_RS14445 (WP_188061243.1, 469 aa)
  (1) N(6)-(1,2-dicarboxyethyl)-AMP = fumarate + AMP. (2) (2S)-2-[5-amino-1-(5-phospho-beta-D-ribosyl)imidazole-4-carboxamido]succinate = 5-amino-1-(5-phospho-beta-D-ribosyl)imidazole-4-carboxamide + fumarate
- PurH, Phosphoribosylaminoimidazolecarboxamide formyltransferase (AICAR transformylase) (COG0138; EC 2.1.2.3): J5M86_RS03665 (WP_188061596.1, 533 aa)
  (6R)-10-formyltetrahydrofolate + 5-amino-1-(5-phospho-beta-D-ribosyl)imidazole-4-carboxamide = 5-formamido-1-(5-phospho-D-ribosyl)imidazole-4-carboxamide + (6S)-5,6,7,8-tetrahydrofolate
- PurA, Adenylosuccinate synthase (COG0104; EC 6.3.4.4): J5M86_RS12750 (WP_188059087.1, 434 aa)
  IMP + L-aspartate + GTP = N(6)-(1,2-dicarboxyethyl)-AMP + GDP + phosphate + 2 H(+)
- GuaB, IMP dehydrogenase/GMP reductase (COG0516; EC 1.1.1.205): J5M86_RS03520 (WP_188061621.1, 505 aa), J5M86_RS03535 (WP_188061619.1, 373 aa), J5M86_RS06095 (WP_188060313.1, 486 aa)
  IMP + NAD(+) + H2O = XMP + NADH + H(+)
- GuaA1, GMP synthase, glutamine amidotransferase domain (COG0518; EC 6.3.5.2): J5M86_RS03565 (WP_188061613.1, 525 aa)
  XMP + L-glutamine + ATP + H2O = GMP + L-glutamate + AMP + diphosphate + 2 H(+)
- GuaA2, GMP synthase, PP-ATPase domain/subunit (COG0519; EC 6.3.5.2): J5M86_RS03565 (WP_188061613.1, 525 aa)
  XMP + L-glutamine + ATP + H2O = GMP + L-glutamate + AMP + diphosphate + 2 H(+)
Not found in this genome: PurT (COG0027), PurS (COG1828), PurP (COG1759), PurO (COG3363)
